MapMan bin: Protein biosynthesis > organelle translation machineries > peptide deformylation > PDF formylmethionine deformylase
Species: Chondrus crispus
Database: MapMan bin assignment (Mercator4 X4, Ensembl Plants 39)
Identifier: 17.6.6.1
Parent bin: Protein biosynthesis > organelle translation machineries > peptide deformylation

Genes assigned to this bin (1):
- CHC_T00007478001 (hypothetical protein)
